MapMan bin: RNA processing > organelle machinery > RNA modification > C-to-U RNA editing > PPR-type RNA editing factor activities > RNA editing factor (DEK36)
Species: Oryza sativa Kitaake
Database: MapMan bin assignment (PLAZA 5.0)
Identifier: 16.11.3.3.4.36
Parent bin: RNA processing > organelle machinery > RNA modification > C-to-U RNA editing > PPR-type RNA editing factor activities

Genes assigned to this bin (1):
- OsKitaake03g362300
